Pathway: Exopolysaccharide biosynthesis - Streptococcus dysgalactiae subsp. equisimilis RE378
KEGG pathway sda00543
Organism: Streptococcus dysgalactiae subsp. equisimilis RE378 (Prokaryotes > Bacteria > Bacilli > Streptococcus)
Genes are placed on KEGG's reference pathway by orthology. The organism may not use every step.
Class: Metabolism > Glycan biosynthesis and metabolism

## Genes
- rgpG (GGS_0334): undecaprenyl-phosphate alpha-N-acetylglucosamine phosphotransferase [K02851; EC 2.7.8.33, 2.7.8.35]
- GGS_0605: hypothetical protein [K11936; EC 2.4.1.-]
- cysE (GGS_0242): serine acetyl transferase [K00640; EC 2.3.1.30]
